# Amino sugar and nucleotide sugar metabolism - Prevotella multiformis
KEGG pathway pmuf00520
Organism: Prevotella multiformis (Prokaryotes > Bacteria > Bacteroidota > Prevotella)
The steps and any description are KEGG's general ones. This genome's genes are matched to them by orthology.
Only part of this genome's gene assignments is listed here.
Class: Metabolism > Glycan biosynthesis and metabolism

GDP-Man biosynthesis, Fru-6P => GDP-Man (module M01000, complete in this genome)
1) D-Fructose 6-phosphate <=> D-Mannose 6-phosphate. D-Mannose 6-phosphate <=> D-Fructose 6-phosphate (R00772, EC 5.3.1.8). Catalysed by mannose-6-phosphate isomerase: J4864_10335.
2) D-Mannose 6-phosphate <=> D-Mannose 1-phosphate (R01818, EC 5.4.2.8). Catalysed by phosphomannomutase: glmM (J4864_01130).
3) D-Mannose 1-phosphate <=> GDP-mannose. GTP + D-Mannose 1-phosphate <=> Diphosphate + GDP-mannose (R00885, EC 2.7.7.13). Catalysed by mannose-1-phosphate guanylyltransferase: J4864_06330, J4864_10060.

UDP-MurNAc biosynthesis, Fru-6P => UDP-MurNAc (module M00995, partly present)
1) D-Fructose 6-phosphate => D-Glucosamine 6-phosphate. L-Glutamine + D-Fructose 6-phosphate <=> L-Glutamate + D-Glucosamine 6-phosphate (R00768, EC 2.6.1.16). Catalysed by glutamine---fructose-6-phosphate transaminase (isomerizing): glmS (J4864_02435).
2) D-Glucosamine 6-phosphate <=> alpha-D-Glucosamine 1-phosphate. Reaction R02060.
3) alpha-D-Glucosamine 1-phosphate => N-Acetyl-alpha-D-glucosamine 1-phosphate. Reaction R05332.
4) N-Acetyl-alpha-D-glucosamine 1-phosphate => UDP-N-acetyl-alpha-D-glucosamine. Reaction R00416.
5) UDP-N-acetyl-alpha-D-glucosamine => UDP-N-acetyl-3-(1-carboxyvinyl)-D-glucosamine. Phosphoenolpyruvate + UDP-N-acetyl-alpha-D-glucosamine <=> UDP-N-acetyl-3-(1-carboxyvinyl)-D-glucosamine + Orthophosphate (R00660, EC 2.5.1.7). Catalysed by UDP-N-acetylglucosamine 1-carboxyvinyltransferase: murA (J4864_04135).
6) UDP-N-acetyl-3-(1-carboxyvinyl)-D-glucosamine => UDP-N-acetylmuramate. UDP-N-acetylmuramate + NAD+ <=> UDP-N-acetyl-3-(1-carboxyvinyl)-D-glucosamine + NADH + H+ (R03191, EC 1.3.1.98). Catalysed by UDP-N-acetylmuramate dehydrogenase: murB (J4864_07125). Alternatively: UDP-N-acetylmuramate + NADP+ <=> UDP-N-acetyl-3-(1-carboxyvinyl)-D-glucosamine + NADPH + H+ (R03192, EC 1.3.1.98). Catalysed by UDP-N-acetylmuramate dehydrogenase: murB.

UDP-Glc biosynthesis, Glc => UDP-Glc (module M00549, partly present)
1) alpha-D-Glucose => alpha-D-Glucose 6-phosphate. ATP + alpha-D-Glucose <=> ADP + alpha-D-Glucose 6-phosphate (R01786, EC 2.7.1.2). Catalysed by glucokinase: J4864_01860.
2) alpha-D-Glucose 6-phosphate <=> D-Glucose 1-phosphate. D-Glucose 1-phosphate <=> alpha-D-Glucose 6-phosphate (R00959, EC 5.4.2.2). Catalysed by phosphoglucomutase: J4864_06840.
3) D-Glucose 1-phosphate <=> UDP-glucose. Reaction R00289.

Further reactions
- UDP-glucose => UDP-glucuronate. UDP-glucose + H2O + 2 NAD+ <=> UDP-glucuronate + 2 NADH + 2 H+ (R00286, EC 1.1.1.22). Catalysed by UDPglucose 6-dehydrogenase: J4864_01080.
- alpha-D-Galactose => alpha-D-Galactose 1-phosphate. ATP + alpha-D-Galactose <=> ADP + alpha-D-Galactose 1-phosphate (R01092, EC 2.7.1.6). Catalysed by galactokinase: galK (J4864_08520).
- UDP-glucose <=> UDP-alpha-D-galactose (R00291, EC 5.1.3.2). Catalysed by UDP-glucose 4-epimerase: galE (J4864_07260).
- D-Glucosamine 6-phosphate => D-Fructose 6-phosphate. D-Glucosamine 6-phosphate + H2O <=> D-Fructose 6-phosphate + Ammonia (R00765, EC 3.5.99.6). Catalysed by glucosamine-6-phosphate deaminase: J4864_00745, J4864_00750.
- UDP-N-acetyl-alpha-D-glucosamine <=> UDP-N-acetyl-D-mannosamine (R00420, EC 5.1.3.14). Catalysed by UDP-N-acetylglucosamine 2-epimerase (non-hydrolysing): J4864_01390.
- N-Acetyl-D-glucosamine <=> N-Acetyl-D-mannosamine (R01207, EC 5.1.3.8). Catalysed by N-acylglucosamine 2-epimerase: J4864_02770.
- Chitobiose => N-Acetyl-D-glucosamine. Chitobiose + H2O <=> 2 N-Acetyl-D-glucosamine (R00022, EC 3.2.1.52). Catalysed by hexosaminidase: J4864_03295, J4864_10515.
- alpha-D-Glucose 6-phosphate <=> beta-D-Fructose 6-phosphate (R02740, EC 5.3.1.9). Catalysed by glucose-6-phosphate isomerase: J4864_10205.
- alpha-D-Glucose 6-phosphate <=> D-Fructose 6-phosphate (R13199, EC 5.3.1.9). Catalysed by glucose-6-phosphate isomerase: J4864_10205.
- D-Glucose 1-phosphate => dTDP-glucose. dTTP + D-Glucose 1-phosphate <=> Diphosphate + dTDP-glucose (R02328, EC 2.7.7.24). Catalysed by glucose-1-phosphate thymidylyltransferase: rfbA (J4864_02205).
- D-Fructose => D-Fructose 6-phosphate. ATP + D-Fructose <=> ADP + D-Fructose 6-phosphate (R00760, EC 2.7.1.4). Catalysed by fructokinase: J4864_04785, J4864_04830.

Modules complete in this genome
- GDP-Man biosynthesis, Fru-6P => GDP-Man (M01000)
